Protein ubiquitination in Oxylabes madagascariensis

Class: Protein modification. Proteins placed by automatic annotation (unreviewed entries).

Other members. Genes: Smurf1 (OXYMAD_R04652, A0A7L2QK36), Sh3rf3 (OXYMAD_R08787, A0A7L2QN68), Socs5 (OXYMAD_R07512, A0A7L2QP41), Mylip (OXYMAD_R08780, A0A7L2QPF1), Fbxo5 (OXYMAD_R02833, A0A7L2QPH9), Cul3 (OXYMAD_R03504, A0A7L2QPQ9), Dtx3l_0 (OXYMAD_R00957, A0A7L2QQS8), Mib2_0 (OXYMAD_R04514, A0A7L2QRL1), Asb4 (OXYMAD_R04102, A0A7L2QRM1), Asb5 (OXYMAD_R08534, A0A7L2QTX7), Rnf20_0 (OXYMAD_R00800, A0A7L2QU73), Asb2 (OXYMAD_R08650, A0A7L2QUC7), Kctd21 (OXYMAD_R00344, A0A7L2QUK7), Znrf3 (OXYMAD_R04809, A0A7L2QV92), Rnf20_1 (OXYMAD_R08094, A0A7L2QW08), Rnf152_0 (OXYMAD_R02611, A0A7L2QW91), Fbxo32 (OXYMAD_R03119, A0A7L2QXP7), Fbxo43 (OXYMAD_R09038, A0A7L2QYC8), Klhl15 (OXYMAD_R08758, A0A7L2QYH8), Klhl22 (OXYMAD_R05604, A0A7L2QYK4), Rnf185 (OXYMAD_R00573, A0A7L2QZK0), Asb9 (OXYMAD_R00966, A0A7L2R0G6), Ltn1_1 (OXYMAD_R07462, A0A7L2R0M7), Asb11 (OXYMAD_R00967, A0A7L2R0X6), Ltn1_0 (OXYMAD_R07461, A0A7L2R2M1), Socs1_0 (OXYMAD_R00341, A0A7L2R383), Asb14 (OXYMAD_R00123, A0A7L2R3C7), Rnf182_0 (OXYMAD_R07981, A0A7L2R488), Fbxo25 (OXYMAD_R04083, A0A7L2R4J0), Siah2 (OXYMAD_R03371, A0A7L2R4J5), Socs4 (OXYMAD_R03065, A0A7L2R6Y7), Socs3 (OXYMAD_R04442, A0A7L2R776), Rnf182_1 (OXYMAD_R03347, A0A7L2R7B8), Dtx3l_1 (OXYMAD_R07785, A0A7L2R7M3), Prpf19 (OXYMAD_R07123, A0A7L2R880), Asb8 (OXYMAD_R00255, A0A7L2R8M7), Cish (OXYMAD_R10251, A0A7L2R8V2), Siah1 (OXYMAD_R05382, A0A7L2R914), Wsb2 (OXYMAD_R00622, A0A7L2R9B7), Neurl2 (OXYMAD_R04282, A0A7L2R9H3), Rad18 (OXYMAD_R07862, A0A7L2RAT6), Asb6 (OXYMAD_R05124, A0A7L2RAX9), Klhl25 (OXYMAD_R03807, A0A7L2RC53)
